Tetrahydromonapterin Biosynthesis (PW488982)

Organism: Bacteroides stercoris ATCC 43183
Category: Metabolic
Propagated by homology from PW002043

Summary:
This pathway demonstrates the biosynthesis of tetrahydromonapterin in E.coli. However, it is still unclear about biological role of tetrahydromonapterin. GTP cyclohydrolase 1 generates formic acid and 7,8-dihydroneopterin 3'-triphosphate with cofactor GTP and water. 7,8-dihydroneopterin 3'-triphosphate is converted to dihydromonapterin-triphosphate by d-erythro-7,8-dihydroneopterin triphosphate epimerase (folX). Later, dihydromonapterin-triphosphate is hydroxylated to dihydromethysticin, and eventually form tetrahydromonapterin via dihydromonapterin reductase (folM) with cofactor NADPH.

Proteins:
GTP cyclohydrolase 1

Genes in the diagram:
folE, BACSTE_00613, BACSTE_02444

Compounds and other labels in the diagram:
7,8-dihydroneopterin 3'-triphosphate; Dihydromethysticin; Dihydromonapterin-triphosphate; Formic acid; Guanosine triphosphate; Hydrogen Ion; NADP; NADPH; Phosphate; Protein; Tetrahydromonapterin; Water